Ube2b
Organism: Mus musculus (translated from human by orthology)
Evidence: text mining, prediction, high-throughput screens or automatic expansion of pathway diagrams; not curated as such by hand
Identifier: P63147
Protein name: Ubiquitin-conjugating enzyme E2 B

Text-mined or predicted regulation:
- Fos (Protein c-Fos) induces transcription of Ube2b [ExTRI; PMID 10569923]
- Hnf4a (Hepatocyte nuclear factor 4-alpha) induces transcription of Ube2b [ExTRI; PMID 17050667]
- Jun (Transcription factor Jun) induces transcription of Ube2b [ExTRI; PMID 10569923]
- Nfkb1 (Nuclear factor NF-kappa-B p105 subunit) induces transcription of Ube2b [ExTRI; PMID 10982822]
- Nr1i2 (Nuclear receptor subfamily 1 group I member 2) induces transcription of Ube2b [ExTRI; PMID 14981545]
- Sp1 induces transcription of Ube2b [ExTRI; PMID 18385908]
- Tcf7l2 induces transcription of Ube2b [TFactS, DoRothEA confidence D; PMID 17050667]
- Tp53 (Cellular tumor antigen p53) induces transcription of Ube2b [ExTRI; PMID 18190682]
- Transcription factors without a cited paper, each regulates transcription of Ube2b: Atf3, Ep300, Hsf1, Max, Nfe2, Usf1, Usf2 [ENCODE-proximal]; Foxk1, Srebf1 [ReMap, DoRothEA confidence D]